Organism: Erigeron canadensis
Source: MapMan bin assignment (PLAZA 5.0)

P-aminobenzoate biosynthesis (3):
ECA246G1163, ECA232G0614, ECA236G3192

Pterin biosynthesis (5):
ECA232G3477, ECA233G1907, ECA233G2913, ECA234G2024, ECA248G3375

Bifunctional dihydropterin diphosphokinase and dihydropteroate synthase (1):
ECA246G3793

Dihydrofolate synthetase (2):
ECA238G0677 ECA246G1562

Dihydrofolate reductase (2):
ECA234G0444 ECA240G4482

Folyl-polyglutamate synthetase (3):
ECA232G0943, ECA233G4014, ECA247G1452

(THF) interconversions (10):
ECA248G3511, ECA247G1774, ECA238G4538, ECA247G0973, ECA247G1092, ECA238G3810, ECA236G5120, ECA248G1693, ECA236G0180, ECA247G1770

Gamma-glutamyl hydrolase (2):
ECA236G4062, ECA240G1349

Deformylase (1):
ECA233G0588

MapMan bin: Coenzyme metabolism > tetrahydrofolate metabolism
Identifier: 7.5
Parent bin: Coenzyme metabolism
Child terms with annotated genes: Coenzyme metabolism > tetrahydrofolate metabolism > p-aminobenzoate biosynthesis (3); Coenzyme metabolism > tetrahydrofolate metabolism > pterin biosynthesis (5); Coenzyme metabolism > tetrahydrofolate metabolism > bifunctional dihydropterin diphosphokinase and dihydropteroate synthase (1); Coenzyme metabolism > tetrahydrofolate metabolism > dihydrofolate synthetase (2); Coenzyme metabolism > tetrahydrofolate metabolism > dihydrofolate reductase (2); Coenzyme metabolism > tetrahydrofolate metabolism > folyl-polyglutamate synthetase (3); Coenzyme metabolism > tetrahydrofolate metabolism > tetrahydrofolate (THF) interconversions (10); Coenzyme metabolism > tetrahydrofolate metabolism > gamma-glutamyl hydrolase (GGH) (2); Coenzyme metabolism > tetrahydrofolate metabolism > tetrahydrofolate deformylase (PURU) (1)
